EMBL GEMs Beggiatoa leptomitiformis D 402: Glycine, serine, alanine, and threonine metabolism
Organism: Beggiatoa leptomitiformis D 402
3 reactions and 2 genes.
The model file names no subsystems; reactions are grouped by the subsystem or pathway that their identifiers have in BiGG, VMH, KEGG or MetaCyc, so a group may be only a fragment of its pathway.

1. HSDx, EC 1.1.1.3
   L-Homoserine + NAD+ ⇌ L-Aspartate 4-semialdehyde + H+ + NADH  (cytosol)
   Genes: WP_062154494.1

2. L-allo-Threonine Aldolase, EC 4.1.2.5
   L-Allo-threonine → Acetaldehyde + Glycine  (cytosol)
   Genes: WP_062151906.1

3. Threonine aldolase, EC 4.1.2.5
   L-Threonine → Acetaldehyde + Glycine  (cytosol)
   Genes: WP_062151906.1